A KEGG organism pathway
Organism: Spiroplasma litorale (Prokaryotes > Bacteria > Mycoplasmatota > Spiroplasma)
Genes are placed on KEGG's reference pathway by orthology. The organism may not use every step.

## Genes
- secY (SLITO_v1c09830): preprotein translocase subunit SecY [K03076]
- secE (SLITO_v1c00320): preprotein translocase subunit SecE [K03073]
- secG (SLITO_v1c00660): preprotein translocase subunit SecG [K03075]
- secDF (SLITO_v1c03650): bifunctional preprotein translocase subunit SecD/SecF [K12257]
- yidC (SLITO_v1c11190): inner membrane protein translocase component YidC [K03217]
- secA (SLITO_v1c00540): preprotein translocase subunit SecA [K03070; EC 7.4.2.8]
- ffh (SLITO_v1c08070): signal recognition particle protein [K03106; EC 3.6.5.4]
- ftsY (SLITO_v1c02080): signal recognition particle-docking protein FtsY [K03110]
- lsp (SLITO_v1c02630): lipoprotein signal peptidase [K03101; EC 3.4.23.36]

This pathway is Protein export - Spiroplasma litorale.
KEGG pathway sll03060
Class: Genetic Information Processing > Folding, sorting and degradation
